AGORA2 Treponema denticola H 22: Beta-alanine metabolism
Organism: Treponema denticola H 22
3 reactions and 1 gene.

reaction | equation | compartment | EC | gene rule | PMID
Aminobutyraldehyde Dehydrogenase | 4-Aminobutanal + Water + Nicotinamide adenine dinucleotide -> 4-Aminobutanoate + 2 proton + Nicotinamide adenine dinucleotide - reduced | cytosol | 1.2.1.-, 1.2.1.19, 1.2.1.3 | HMPREF9726_RS06075 | -
4-Aminobutyraldehyde:nad[c]+ oxidoreductase | 4-Aminobutanal + Water + Nicotinamide adenine dinucleotide phosphate <-> 4-Aminobutanoate + 2 proton + Nicotinamide adenine dinucleotide phosphate - reduced | cytosol | 1.2.1.3 | HMPREF9726_RS06075 | -
Beta-Aminopropion Aldehyde:NAD+ Oxidoreductase | beta-Aminopropion aldehyde + Water + Nicotinamide adenine dinucleotide -> beta-alanine + 2 proton + Nicotinamide adenine dinucleotide - reduced | cytosol | - | HMPREF9726_RS06075 | -